MapMan bin: RNA processing > RNA modification > tRNA maturation > tRNA uridylation
Species: Spirodela polyrhiza
Database: MapMan bin assignment (MapMan store resource 545)
Identifier: 16.2.4.9
Parent bin: RNA processing > RNA modification > tRNA maturation
Child terms with annotated genes: RNA processing > RNA modification > tRNA maturation > tRNA uridylation > tRNA dihydrouridine synthase (4); RNA processing > RNA modification > tRNA maturation > tRNA uridylation > tRNA amino-3-propylcarboxyuridine synthase (DTWD2) (1)

RNA processing > RNA modification > tRNA maturation > tRNA uridylation > tRNA dihydrouridine synthase (4):
spipo11g0023400, spipo11g0044200, spipo12g0001700, spipo15g0046600

RNA processing > RNA modification > tRNA maturation > tRNA uridylation > tRNA amino-3-propylcarboxyuridine synthase (DTWD2) (1):
spipo14g0050700
